Organism: Mobiluncus holmesii ATCC 35242. Proteins placed by automatic annotation (unreviewed entries).

Sub-pathway: (S)-tetrahydrodipicolinate from L-aspartate
Step 1 of 4: aspartate kinase (EC 2.7.2.4). Genes: HMPREF0576_1650 (E6M5W8)
  L-aspartate + ATP = 4-phospho-L-aspartate + ADP [RHEA:23776]
Step 2 of 4: aspartate-semialdehyde dehydrogenase (EC 1.2.1.11). Genes: asd (HMPREF0576_1651, E6M5W9)
  L-aspartate 4-semialdehyde + phosphate + NADP(+) = 4-phospho-L-aspartate + NADPH + H(+) [RHEA:24284]

Sub-pathway: DL-2,6-diaminopimelate from (S)-tetrahydrodipicolinate
Step 1 of 1: diaminopimelate dehydrogenase (EC 1.4.1.16). Genes: HMPREF0576_1579 (E6M5I9)
  meso-2,6-diaminopimelate + NADP(+) + H2O = (S)-2-amino-6-oxoheptanedioate + NH4(+) + NADPH + H(+) [RHEA:13561]

Pathway: L-lysine biosynthesis via DAP pathway (amino-acid biosynthesis) in Mobiluncus holmesii ATCC 35242.
